Pyridoxal 5'-phosphate salvage in Temnothorax curvispinosus

Class: Cofactor metabolism. Proteins placed by automatic annotation (unreviewed entries).

Sub-pathway: pyridoxal 5'-phosphate from pyridoxal
Step 1 of 1: pyridoxal kinase (EC 2.7.1.35). Genes: LOC112466816 (A0A6J1R8C4)
  pyridoxal + ATP = pyridoxal 5'-phosphate + ADP + H(+) [RHEA:10224]
  pyridoxine + ATP = pyridoxine 5'-phosphate + ADP + H(+) [RHEA:25108]
  pyridoxamine + ATP = pyridoxamine 5'-phosphate + ADP + H(+) [RHEA:25104]

Not placed at a step:
Other members. Genes: LOC112453574 (A0A6J1PKJ6), LOC112455195 (A0A6J1PSI1)
